DTTP biosynthesis in Rufibacter radiotolerans

Class: Pyrimidine metabolism. Proteins placed by automatic annotation (unreviewed entries).

Member: thymidylate synthase (EC 2.1.1.45). Genes: thyA (TH63_07255, A0A0H4W4X8)
  dUMP + (6R)-5,10-methylene-5,6,7,8-tetrahydrofolate = 7,8-dihydrofolate + dTMP [RHEA:12104]
